Organism: Shimia abyssi. Proteins placed by automatic annotation (unreviewed entries).

Sub-pathway: glutaryl-CoA from L-lysine
Step 6 of 6: dihydrolipoyllysine-residue succinyltransferase (EC 2.3.1.61). Genes: CLV88_104251 (A0A2P8FEN5)
  N(6)-[(R)-dihydrolipoyl]-L-lysyl-[protein] + succinyl-CoA = N(6)-[(R)-S(8)-succinyldihydrolipoyl]-L-lysyl-[protein] + CoA [RHEA:15213]

Pathway: L-lysine degradation via saccharopine pathway (amino-acid degradation) in Shimia abyssi.
